Oxidative phosphorylation in Pleomorphomonas carboxyditropha

Class: Energy metabolism. Proteins placed by automatic annotation (unreviewed entries).

Member: cytochrome-c oxidase (EC 7.1.1.9). Genes: ccoN (CJ014_26175, A0A2G9WNP7)
  4 Fe(II)-[cytochrome c] + O2 + 8 H(+)(in) = 4 Fe(III)-[cytochrome c] + 2 H2O + 4 H(+)(out) [RHEA:11436]
Other members. Genes: ccoP (CJ014_26190, A0A2G9WNK0)
